ecModel_batch_improved (Yeast-Species-GEMs, ec_Lachancea_thermotolerans_GEM): C5-Branched dibasic acid metabolism
Organism: Lachancea thermotolerans
7 reactions and 3 genes.

- 2-oxobutanoate + H+ + pyruvate → pmet_r_0016 in the mitochondrion. 2-aceto-2-hydroxybutanoate synthase (arm), encoded by (C5E3D1_LACTC and C5DGD9_LACTC) or C5DGD9_LACTC.
- pmet_r_0016 [mitochondrion] + 1.7253e-05 prot_C5DGD9 [cytoplasm] + 1.7253e-05 prot_C5E3D1 [cytoplasm] → (S)-2-acetyl-2-hydroxybutanoate [mitochondrion] + CO2 [mitochondrion]. 2-aceto-2-hydroxybutanoate synthase (No1), encoded by C5E3D1_LACTC and C5DGD9_LACTC.
- pmet_r_0016 [mitochondrion] + 1.7253e-05 prot_C5DGD9 [cytoplasm] → (S)-2-acetyl-2-hydroxybutanoate [mitochondrion] + CO2 [mitochondrion]. 2-aceto-2-hydroxybutanoate synthase (No2), encoded by C5DGD9_LACTC.
- (2R,3S)-3-isopropylmalate + NAD + 3.0694e-05 prot_C5E3C4 → (2S)-2-isopropyl-3-oxosuccinate + H+ + NADH in the cytoplasm. 3-isopropylmalate dehydrogenase (No1), encoded by C5E3C4_LACTC.
- H+ + 2 pyruvate → pmet_r_0097 in the mitochondrion. acetolactate synthase (arm), encoded by (C5E3D1_LACTC and C5DGD9_LACTC) or C5DGD9_LACTC.
- 3.4507e-05 prot_C5DGD9 [cytoplasm] + 3.4507e-05 prot_C5E3D1 [cytoplasm] + pmet_r_0097 [mitochondrion] → 2-acetyllactic acid [mitochondrion] + CO2 [mitochondrion]. acetolactate synthase (No1), encoded by C5E3D1_LACTC and C5DGD9_LACTC.
- 3.4507e-05 prot_C5DGD9 [cytoplasm] + pmet_r_0097 [mitochondrion] → 2-acetyllactic acid [mitochondrion] + CO2 [mitochondrion]. acetolactate synthase (No2), encoded by C5DGD9_LACTC.

Genes: C5E3D1_LACTC, C5DGD9_LACTC, C5E3C4_LACTC